Clusters of the STRING functional association network
Organism: Streptomyces olivochromogenes

Mixed, incl. Major facilitator superfamily, and Hemerythrin-like: KUN49906.1 (Toxin Doc); KUN49907.1 (Hemerythrin HHE cation-binding protein); KUN49908.1 (Multidrug transporter); AQJ27_02930 (tRNA-Pro); KUN49073.1 (Transporter); KUN49009.1 (AsnC family transcriptional regulator); KUN49010.1 (Multidrug MFS transporter); KUN48364.1 (Hypothetical protein); KUN48586.1 (Disulfide bond formation protein DsbA); KUN48400.1 (Transporter); KUN46889.1 (MFS transporter); KUN46941.1 (TetR family transcriptional regulator); KUN45816.1 (DNA-binding protein); KUN45817.1 (MFS transporter); KUN45897.1 (Transporter); KUN44913.1 (Puromycin resistance protein pur8); KUN44673.1 (Hypothetical protein); KUN44674.1 (MFS transporter); KUN44675.1 (MarR family transcriptional regulator); KUN44776.1 (Hypothetical protein); KUN44777.1 (MFS transporter); KUN44249.1 (Transporter); KUN44250.1 (TetR family transcriptional regulator); KUN44308.1 (Transcriptional regulator); KUN44309.1 (MFS transporter permease); KUN42860.1 (TetR family transcriptional regulator); KUN42696.1 (MFS transporter); KUN42455.1 (Hypothetical protein); KUN41431.1 (MFS transporter); KUN40859.1 (Multidrug transporter); KUN40860.1 (MarR family transcriptional regulator); AQJ27_41685 (MFS transporter); KUN37552.1 (Hypothetical protein); KUN37554.1 (MFS transporter); KUN37556.1 (Hypothetical protein); KUN37557.1 (Hypothetical protein); KUN37558.1 (Transposase); KUN35297.1 (MFS transporter); AQJ27_48835 (MFS transporter); KUN34962.1 (Hypothetical protein); KUN34305.1 (Hypothetical protein); KUN34306.1 (Transcriptional regulator); KUN34307.1 (Hypothetical protein); KUN33362.1 (Hypothetical protein)
Major facilitator superfamily, and Glyoxalase-like domain: AQJ27_02930 (tRNA-Pro); KUN49073.1 (Transporter); KUN49009.1 (AsnC family transcriptional regulator); KUN49010.1 (Multidrug MFS transporter); KUN48364.1 (Hypothetical protein); KUN48586.1 (Disulfide bond formation protein DsbA); KUN48400.1 (Transporter); KUN46889.1 (MFS transporter); KUN46941.1 (TetR family transcriptional regulator); KUN45816.1 (DNA-binding protein); KUN45817.1 (MFS transporter); KUN45897.1 (Transporter); KUN44913.1 (Puromycin resistance protein pur8); KUN44673.1 (Hypothetical protein); KUN44674.1 (MFS transporter); KUN44675.1 (MarR family transcriptional regulator); KUN44776.1 (Hypothetical protein); KUN44777.1 (MFS transporter); KUN44249.1 (Transporter); KUN44250.1 (TetR family transcriptional regulator); KUN44308.1 (Transcriptional regulator); KUN44309.1 (MFS transporter permease); KUN42860.1 (TetR family transcriptional regulator); KUN42696.1 (MFS transporter); KUN42455.1 (Hypothetical protein); KUN41431.1 (MFS transporter); KUN40859.1 (Multidrug transporter); KUN40860.1 (MarR family transcriptional regulator); AQJ27_41685 (MFS transporter); KUN37552.1 (Hypothetical protein); KUN37554.1 (MFS transporter); KUN37556.1 (Hypothetical protein); KUN37557.1 (Hypothetical protein); KUN37558.1 (Transposase); KUN35297.1 (MFS transporter); AQJ27_48835 (MFS transporter); KUN34962.1 (Hypothetical protein); KUN33362.1 (Hypothetical protein)
Drug resistance transporter EmrB-like, and Major Facilitator Superfamily: KUN49073.1 (Transporter); KUN49009.1 (AsnC family transcriptional regulator); KUN49010.1 (Multidrug MFS transporter); KUN48364.1 (Hypothetical protein); KUN48586.1 (Disulfide bond formation protein DsbA); KUN48400.1 (Transporter); KUN46889.1 (MFS transporter); KUN46941.1 (TetR family transcriptional regulator); KUN45816.1 (DNA-binding protein); KUN45817.1 (MFS transporter); KUN45897.1 (Transporter); KUN44913.1 (Puromycin resistance protein pur8); KUN44776.1 (Hypothetical protein); KUN44777.1 (MFS transporter); KUN44308.1 (Transcriptional regulator); KUN44309.1 (MFS transporter permease); KUN42860.1 (TetR family transcriptional regulator); KUN42696.1 (MFS transporter); KUN42455.1 (Hypothetical protein); KUN41431.1 (MFS transporter); KUN40859.1 (Multidrug transporter); KUN40860.1 (MarR family transcriptional regulator); AQJ27_41685 (MFS transporter); KUN37552.1 (Hypothetical protein); KUN37554.1 (MFS transporter); KUN37556.1 (Hypothetical protein); KUN37557.1 (Hypothetical protein); KUN37558.1 (Transposase); KUN35297.1 (MFS transporter); AQJ27_48835 (MFS transporter); KUN34962.1 (Hypothetical protein); KUN33362.1 (Hypothetical protein)
Major facilitator superfamily, and Glyoxalase-like domain: KUN49073.1 (Transporter); KUN48364.1 (Hypothetical protein); KUN48586.1 (Disulfide bond formation protein DsbA); KUN48400.1 (Transporter); KUN46889.1 (MFS transporter); KUN46941.1 (TetR family transcriptional regulator); KUN45816.1 (DNA-binding protein); KUN45817.1 (MFS transporter); KUN45897.1 (Transporter); KUN44913.1 (Puromycin resistance protein pur8); KUN44776.1 (Hypothetical protein); KUN44777.1 (MFS transporter); KUN44308.1 (Transcriptional regulator); KUN44309.1 (MFS transporter permease); KUN42860.1 (TetR family transcriptional regulator); KUN42696.1 (MFS transporter); KUN42455.1 (Hypothetical protein); KUN41431.1 (MFS transporter); AQJ27_41685 (MFS transporter); KUN35297.1 (MFS transporter); AQJ27_48835 (MFS transporter); KUN34962.1 (Hypothetical protein); KUN33362.1 (Hypothetical protein)
Major Facilitator Superfamily, and Glyoxalase-like domain: KUN49073.1 (Transporter); KUN48400.1 (Transporter); KUN46889.1 (MFS transporter); KUN46941.1 (TetR family transcriptional regulator); KUN45897.1 (Transporter); KUN44913.1 (Puromycin resistance protein pur8); KUN44776.1 (Hypothetical protein); KUN44777.1 (MFS transporter); KUN44308.1 (Transcriptional regulator); KUN44309.1 (MFS transporter permease); KUN42860.1 (TetR family transcriptional regulator); KUN42696.1 (MFS transporter); KUN42455.1 (Hypothetical protein); KUN41431.1 (MFS transporter); AQJ27_41685 (MFS transporter); KUN35297.1 (MFS transporter); KUN33362.1 (Hypothetical protein)
Major Facilitator Superfamily: KUN49073.1 (Transporter); KUN48400.1 (Transporter); KUN45897.1 (Transporter); KUN44913.1 (Puromycin resistance protein pur8); KUN44308.1 (Transcriptional regulator); KUN44309.1 (MFS transporter permease); KUN42455.1 (Hypothetical protein); KUN41431.1 (MFS transporter); AQJ27_41685 (MFS transporter); KUN35297.1 (MFS transporter); KUN33362.1 (Hypothetical protein)
Carboxypeptidase-like, regulatory domain superfamily, and Major Facilitator Superfamily: KUN49073.1 (Transporter); KUN48400.1 (Transporter); KUN45897.1 (Transporter); KUN42455.1 (Hypothetical protein); KUN35297.1 (MFS transporter)
Helix-turn-helix domain, and Drug resistance transporter EmrB-like: KUN37552.1 (Hypothetical protein); KUN37554.1 (MFS transporter); KUN37556.1 (Hypothetical protein); KUN37557.1 (Hypothetical protein); KUN37558.1 (Transposase)
Mixed, incl. Oxidoreductase FAD/NAD(P)-binding, and Rieske [2Fe-2S] iron-sulphur domain: KUN49188.1 (Reductase); KUN49274.1 (FAD-binding dehydrogenase); KUN49616.1 (Rieske (2Fe-2S) protein); KUN49617.1 (Hypothetical protein); KUN49618.1 (Ferredoxin); nsrR (Transcriptional regulator); KUN48481.1 (Hemin transporter); KUN48505.1 (Iron-sulfur protein); KUN48271.1 (Oxidoreductase); KUN48029.1 (Thioesterase); KUN48030.1 (Hypothetical protein); KUN48123.1 (Rieske (2Fe-2S) protein); KUN47800.1 (Hypothetical protein); KUN47317.1 (FAD-binding dehydrogenase); hcaC (3-phenylpropionate dioxygenase); hcaD_2 (Pyridine nucleotide-disulfide oxidoreductase); KUN46002.1 (Pyridine nucleotide-disulfide oxidoreductase); KUN46013.1 (Nitrite reductase); KUN46014.1 (Nitrite reductase small subunit); KUN44882.1 (Hypothetical protein); KUN44598.1 (Pyridine nucleotide-disulfide oxidoreductase); nos (Nitric oxide synthase oxygenase); KUN44632.1 (NADP oxidoreductase); KUN44450.1 ((2Fe-2S)-binding protein); KUN43881.1 (Ferredoxin); hcaD_5 (Ferredoxin reductase); KUN43908.1 (Oxidoreductase); hcaD_1 (Pyridine nucleotide-disulfide oxidoreductase); KUN42885.1 (Flavohemoprotein); hcaD_6 (Pyridine nucleotide-disulfide oxidoreductase); KUN42459.1 (Cytochrome); KUN42375.1 (Iron-sulfur protein); KUN41452.1 (MFS transporter); hcaD_4 (Ferredoxin reductase); KUN39728.1 (3-ketosteroid-delta-1-dehydrogenase); KUN39732.1 (Sulfurase); KUN38669.1 (Sulfurase); KUN38348.1 (Sulfurase); KUN37255.1 (Hypothetical protein)
Mixed, incl. Atu4866-like superfamily, and Transmembrane secretion effector: KUN48953.1 (AraC family transcriptional regulator); KUN49077.1 (Methyltransferase); KUN48954.1 (Transporter); KUN49078.1 (Amidohydrolase); KUN48472.1 (Multidrug MFS transporter); KUN48474.1 (Hypothetical protein); KUN48475.1 (MFS transporter)
Mixed, incl. Oxidoreductase FAD/NAD(P)-binding, and Rieske [2Fe-2S] iron-sulphur domain: KUN49188.1 (Reductase); KUN49274.1 (FAD-binding dehydrogenase); KUN49616.1 (Rieske (2Fe-2S) protein); KUN49617.1 (Hypothetical protein); KUN49618.1 (Ferredoxin); KUN48505.1 (Iron-sulfur protein); KUN48271.1 (Oxidoreductase); KUN48123.1 (Rieske (2Fe-2S) protein); KUN47800.1 (Hypothetical protein); KUN47317.1 (FAD-binding dehydrogenase); hcaC (3-phenylpropionate dioxygenase); hcaD_2 (Pyridine nucleotide-disulfide oxidoreductase); KUN46002.1 (Pyridine nucleotide-disulfide oxidoreductase); KUN46013.1 (Nitrite reductase); KUN46014.1 (Nitrite reductase small subunit); KUN44882.1 (Hypothetical protein); KUN44598.1 (Pyridine nucleotide-disulfide oxidoreductase); KUN44632.1 (NADP oxidoreductase); KUN44450.1 ((2Fe-2S)-binding protein); KUN43881.1 (Ferredoxin); hcaD_5 (Ferredoxin reductase); KUN43908.1 (Oxidoreductase); hcaD_1 (Pyridine nucleotide-disulfide oxidoreductase); hcaD_6 (Pyridine nucleotide-disulfide oxidoreductase); KUN42459.1 (Cytochrome); KUN42375.1 (Iron-sulfur protein); KUN41452.1 (MFS transporter); hcaD_4 (Ferredoxin reductase); KUN39728.1 (3-ketosteroid-delta-1-dehydrogenase); KUN39732.1 (Sulfurase); KUN38669.1 (Sulfurase); KUN38348.1 (Sulfurase); KUN37255.1 (Hypothetical protein)
Mixed, incl. Reductase C-terminal, and Rieske [2Fe-2S] iron-sulphur domain: KUN49188.1 (Reductase); KUN48505.1 (Iron-sulfur protein); KUN48271.1 (Oxidoreductase); KUN48123.1 (Rieske (2Fe-2S) protein); KUN47800.1 (Hypothetical protein); hcaC (3-phenylpropionate dioxygenase); hcaD_2 (Pyridine nucleotide-disulfide oxidoreductase); KUN46002.1 (Pyridine nucleotide-disulfide oxidoreductase); KUN46013.1 (Nitrite reductase); KUN46014.1 (Nitrite reductase small subunit); KUN44882.1 (Hypothetical protein); KUN44598.1 (Pyridine nucleotide-disulfide oxidoreductase); KUN44632.1 (NADP oxidoreductase); KUN44450.1 ((2Fe-2S)-binding protein); KUN43881.1 (Ferredoxin); hcaD_5 (Ferredoxin reductase); hcaD_1 (Pyridine nucleotide-disulfide oxidoreductase); hcaD_6 (Pyridine nucleotide-disulfide oxidoreductase); KUN42459.1 (Cytochrome); KUN42375.1 (Iron-sulfur protein); KUN41452.1 (MFS transporter); hcaD_4 (Ferredoxin reductase); KUN39732.1 (Sulfurase); KUN38669.1 (Sulfurase); KUN38348.1 (Sulfurase); KUN37255.1 (Hypothetical protein)
Mixed, incl. Lactonase, 7-bladed beta propeller, and HxlR-like helix-turn-helix: KUN49308.1 (Extradiol dioxygenase); KUN49309.1 (HxlR family transcriptional regulator); KUN49310.1 (MFS transporter); KUN49311.1 (Hypothetical protein); KUN49312.1 (Hypothetical protein)
Mixed, incl. Peroxiredoxin, AhpC-type, and Major Facilitator Superfamily: KUN43974.1 (Peroxiredoxin); KUN43975.1 (Hypothetical protein); KUN43976.1 (TetR family transcriptional regulator); KUN43977.1 (MFS transporter); KUN43978.1 (Hypothetical protein)
Reductase C-terminal, and Rieske-like [2Fe-2S] domain: KUN48271.1 (Oxidoreductase); KUN48123.1 (Rieske (2Fe-2S) protein); KUN47800.1 (Hypothetical protein); hcaC (3-phenylpropionate dioxygenase); hcaD_2 (Pyridine nucleotide-disulfide oxidoreductase); KUN46002.1 (Pyridine nucleotide-disulfide oxidoreductase); KUN46013.1 (Nitrite reductase); KUN46014.1 (Nitrite reductase small subunit); KUN44882.1 (Hypothetical protein); hcaD_1 (Pyridine nucleotide-disulfide oxidoreductase); hcaD_6 (Pyridine nucleotide-disulfide oxidoreductase); KUN41452.1 (MFS transporter); hcaD_4 (Ferredoxin reductase)
Mixed, incl. MerR transcriptional regulator, and Heme catabolic process: KUN49190.1 (Hypothetical protein); qor_2 (Hypothetical protein); KUN49192.1 (4-hydroxybenzoyl-CoA reductase); KUN49193.1 (Hypothetical protein); KUN49194.1 (Hypothetical protein); KUN48891.1 (Transcriptional regulator); KUN48892.1 (Hypothetical protein); KUN48893.1 (MFS transporter); KUN48606.1 (Hypothetical protein); KUN45423.1 (Transcriptional regulator); KUN45424.1 (Hypothetical protein); KUN35239.1 (Hypothetical protein)
Mixed, incl. Putative stress-induced transcription regulator, and Phenylalanine, tyrosine and tryptophan biosynthesis: KUN49190.1 (Hypothetical protein); qor_2 (Hypothetical protein); KUN49192.1 (4-hydroxybenzoyl-CoA reductase); KUN49193.1 (Hypothetical protein); KUN49194.1 (Hypothetical protein); KUN48606.1 (Hypothetical protein)
Reductase C-terminal, and Rieske-like [2Fe-2S] domain: KUN48271.1 (Oxidoreductase); KUN48123.1 (Rieske (2Fe-2S) protein); hcaC (3-phenylpropionate dioxygenase); hcaD_2 (Pyridine nucleotide-disulfide oxidoreductase); KUN46002.1 (Pyridine nucleotide-disulfide oxidoreductase); hcaD_4 (Ferredoxin reductase)
Heme catabolic process, and MerR transcriptional regulator: KUN48891.1 (Transcriptional regulator); KUN48892.1 (Hypothetical protein); KUN48893.1 (MFS transporter); KUN45423.1 (Transcriptional regulator); KUN45424.1 (Hypothetical protein)
Mostly uncharacterized, incl. Methyltransferase domain, and Methyltransferase domain: KUN49926.1 (Hypothetical protein); KUN49639.1 (Hypothetical protein); KUN49344.1 (Hypothetical protein); AQJ27_06930 (Uncharacterized protein); KUN48487.1 (MFS transporter); KUN48488.1 (MarR family transcriptional regulator); KUN48550.1 (Methyltransferase); KUN46278.1 (MFS transporter); KUN45600.1 (ATP-binding protein); KUN45336.1 (Hypothetical protein); KUN45601.1 (Hypothetical protein); KUN45343.1 (Metallopeptidase); KUN45344.1 (Hypothetical protein); KUN44774.1 (Methyltransferase type 12); KUN44391.1 (Peptide hydrolase); KUN44180.1 (MFS transporter); KUN44096.1 (MarR family transcriptional regulator); KUN44097.1 (Hypothetical protein); KUN44098.1 (Hypothetical protein); KUN43708.1 (Hypothetical protein); KUN43709.1 (Hypothetical protein); sepF3 (Cell division protein SepF); KUN43713.1 (Biotin transporter BioY); KUN43734.1 (Nucleotide pyrophosphohydrolase); KUN43714.1 (Hypothetical protein); KUN43715.1 (LLM class F420-dependent oxidoreductase); KUN43716.1 (3' terminal RNA ribose 2'-O-methyltransferase Hen1); KUN43717.1 (Polynucleotide kinase-phosphatase); KUN42530.1 (MarR family transcriptional regulator); KUN40863.1 (Radical SAM protein); KUN40864.1 (Hypothetical protein); KUN40865.1 (Hypothetical protein); KUN40866.1 (Hypothetical protein); KUN40867.1 (Hypothetical protein); KUN39513.1 (Hypothetical protein); KUN39563.1 (Hypothetical protein); KUN39514.1 (Hypothetical protein); KUN39515.1 (Methyltransferase type 11); KUN39516.1 (Glycosyltransferase); KUN39518.1 (NAD-dependent dehydratase); KUN39519.1 (Hypothetical protein); KUN38944.1 (ABC transporter ATP-binding protein); tmrB (TmrB-like protein); KUN36884.1 (Methyltransferase); KUN36885.1 (Hypothetical protein); KUN36886.1 (Hypothetical protein); KUN36888.1 (Hypothetical protein); KUN35938.1 (Hypothetical protein); KUN33557.1 (ArsR family transcriptional regulator)
Mixed, incl. Tetracycline resistance protein TetA/multidrug resistance protein MdtG, and Helix_turn_helix multiple antibiotic resistance protein: KUN49926.1 (Hypothetical protein); AQJ27_06930 (Uncharacterized protein); KUN48487.1 (MFS transporter); KUN48488.1 (MarR family transcriptional regulator); KUN46278.1 (MFS transporter); KUN44180.1 (MFS transporter); KUN44096.1 (MarR family transcriptional regulator); KUN44097.1 (Hypothetical protein); KUN44098.1 (Hypothetical protein); KUN42530.1 (MarR family transcriptional regulator); KUN40863.1 (Radical SAM protein); KUN40864.1 (Hypothetical protein); KUN40865.1 (Hypothetical protein); KUN40866.1 (Hypothetical protein); KUN40867.1 (Hypothetical protein); KUN39513.1 (Hypothetical protein); KUN39563.1 (Hypothetical protein); KUN39514.1 (Hypothetical protein); KUN39515.1 (Methyltransferase type 11); KUN39516.1 (Glycosyltransferase); KUN39518.1 (NAD-dependent dehydratase); KUN39519.1 (Hypothetical protein); KUN38944.1 (ABC transporter ATP-binding protein); tmrB (TmrB-like protein); KUN33557.1 (ArsR family transcriptional regulator)
Mostly uncharacterized, incl. Proton-coupled zinc antiporter SLC30A9, and Radical SAM, alpha/beta horseshoe: KUN49926.1 (Hypothetical protein); KUN44180.1 (MFS transporter); KUN44096.1 (MarR family transcriptional regulator); KUN44097.1 (Hypothetical protein); KUN44098.1 (Hypothetical protein); KUN40863.1 (Radical SAM protein); KUN40864.1 (Hypothetical protein); KUN40865.1 (Hypothetical protein); KUN40866.1 (Hypothetical protein); KUN40867.1 (Hypothetical protein); KUN39513.1 (Hypothetical protein); KUN39563.1 (Hypothetical protein); KUN39514.1 (Hypothetical protein); KUN39515.1 (Methyltransferase type 11); KUN39516.1 (Glycosyltransferase); KUN39518.1 (NAD-dependent dehydratase)
Mostly uncharacterized, incl. Proton-coupled zinc antiporter SLC30A9, and Oxidoreductase molybdopterin binding domain: KUN49926.1 (Hypothetical protein); KUN44180.1 (MFS transporter); KUN44096.1 (MarR family transcriptional regulator); KUN44097.1 (Hypothetical protein); KUN44098.1 (Hypothetical protein); KUN39513.1 (Hypothetical protein); KUN39563.1 (Hypothetical protein); KUN39514.1 (Hypothetical protein); KUN39515.1 (Methyltransferase type 11); KUN39516.1 (Glycosyltransferase); KUN39518.1 (NAD-dependent dehydratase)
Mixed, incl. Oxidoreductase molybdopterin binding domain, and Methyltransferase domain: KUN39563.1 (Hypothetical protein); KUN39514.1 (Hypothetical protein); KUN39515.1 (Methyltransferase type 11); KUN39516.1 (Glycosyltransferase); KUN39518.1 (NAD-dependent dehydratase)
Mixed, incl. Radical SAM, alpha/beta horseshoe, and Methyltransferase domain: KUN40863.1 (Radical SAM protein); KUN40864.1 (Hypothetical protein); KUN40865.1 (Hypothetical protein); KUN40866.1 (Hypothetical protein); KUN40867.1 (Hypothetical protein)
Mixed, incl. Tetracycline resistance protein TetA/multidrug resistance protein MdtG, and Sterol-sensing domain: AQJ27_06930 (Uncharacterized protein); KUN48487.1 (MFS transporter); KUN48488.1 (MarR family transcriptional regulator); KUN46278.1 (MFS transporter); KUN42530.1 (MarR family transcriptional regulator); KUN39519.1 (Hypothetical protein); tmrB (TmrB-like protein)
Mixed, incl. Methyltransferase domain, and SseB protein, C-terminal: KUN49639.1 (Hypothetical protein); KUN49344.1 (Hypothetical protein); KUN48550.1 (Methyltransferase); KUN45600.1 (ATP-binding protein); KUN45336.1 (Hypothetical protein); KUN45601.1 (Hypothetical protein); KUN45343.1 (Metallopeptidase); KUN45344.1 (Hypothetical protein); KUN44774.1 (Methyltransferase type 12); KUN44391.1 (Peptide hydrolase); KUN43708.1 (Hypothetical protein); KUN43709.1 (Hypothetical protein); sepF3 (Cell division protein SepF); KUN43713.1 (Biotin transporter BioY); KUN43734.1 (Nucleotide pyrophosphohydrolase); KUN43714.1 (Hypothetical protein); KUN43715.1 (LLM class F420-dependent oxidoreductase); KUN43716.1 (3' terminal RNA ribose 2'-O-methyltransferase Hen1); KUN43717.1 (Polynucleotide kinase-phosphatase); KUN35938.1 (Hypothetical protein)
Mixed, incl. SseB protein, C-terminal, and Methyltransferase domain: KUN49639.1 (Hypothetical protein); KUN49344.1 (Hypothetical protein); KUN48550.1 (Methyltransferase); KUN45600.1 (ATP-binding protein); KUN45336.1 (Hypothetical protein); KUN45601.1 (Hypothetical protein); KUN45343.1 (Metallopeptidase); KUN45344.1 (Hypothetical protein); KUN44774.1 (Methyltransferase type 12); KUN44391.1 (Peptide hydrolase); KUN35938.1 (Hypothetical protein)
Mixed, incl. Peptidase S9, prolyl oligopeptidase, catalytic domain, and Acid phosphatase, class B-like: KUN49639.1 (Hypothetical protein); KUN49344.1 (Hypothetical protein); KUN48550.1 (Methyltransferase); KUN44774.1 (Methyltransferase type 12); KUN44391.1 (Peptide hydrolase); KUN35938.1 (Hypothetical protein)
SseB protein, C-terminal, and AAA domain: KUN45600.1 (ATP-binding protein); KUN45336.1 (Hypothetical protein); KUN45601.1 (Hypothetical protein); KUN45343.1 (Metallopeptidase); KUN45344.1 (Hypothetical protein)
Mixed, incl. F420-dependent oxidoreductase-predicted, Rv1855c, and AAA domain: sepF3 (Cell division protein SepF); KUN43713.1 (Biotin transporter BioY); KUN43734.1 (Nucleotide pyrophosphohydrolase); KUN43714.1 (Hypothetical protein); KUN43715.1 (LLM class F420-dependent oxidoreductase); KUN43716.1 (3' terminal RNA ribose 2'-O-methyltransferase Hen1); KUN43717.1 (Polynucleotide kinase-phosphatase)
Mixed, incl. Response to tellurium ion, and Mitochondrial biogenesis AIM24: KUN47997.1 (Chitosanase); KUN47998.1 (Rhomboid family intramembrane serine protease); KUN47999.1 (Toxic cation resistance protein); KUN48279.1 (HutD-family protein); yddS (MFS transporter); KUN48068.1 (Cysteine methyltransferase); KUN48070.1 (Hypothetical protein); KUN48072.1 (Tellurium resistance protein terZ); KUN48073.1 (Export associated protein); KUN48074.1 (Tellurium resistance protein TerC); KUN48075.1 (Ionic transporter y4hA); KUN46313.1 (Metal-dependent hydrolase); KUN46314.1 (Stress protein); KUN46315.1 (Hypothetical protein); KUN46316.1 (Hypothetical protein); KUN46496.1 (MarR family transcriptional regulator); KUN46497.1 (Ser or Arg-related nuclear matrix protein); KUN46498.1 (Hypothetical protein); KUN46499.1 (Hypothetical protein); KUN46500.1 (Hypothetical protein); KUN46501.1 (Hypothetical protein); KUN46502.1 (Hypothetical protein); KUN46571.1 (Hypothetical protein); KUN46503.1 (TetR family transcriptional regulator); KUN45906.1 (HAD family hydrolase); KUN45908.1 (ATP/GTP-binding protein); KUN45909.1 (TetR family transcriptional regulator); KUN45910.1 (Tellurium resistance); KUN45911.1 (Hypothetical protein); KUN45912.1 (Chemical-damaging agent resistance protein C); KUN45913.1 (Chemical-damaging agent resistance protein C); KUN45914.1 (Peroxiredoxin); KUN46059.1 (Hypothetical protein); KUN45870.1 (Stress protein); KUN45733.1 (Stress response protein TerZ); KUN44862.1 (Tellurium resistance); KUN42897.1 (Stress response protein); KUN36422.1 (Hypothetical protein); KUN36423.1 (Toxic cation resistance protein); yddS-2 (Putative MFS-type transporter YddS)
Mixed, incl. Response to tellurium ion, and Mitochondrial biogenesis AIM24: KUN47997.1 (Chitosanase); KUN47998.1 (Rhomboid family intramembrane serine protease); KUN47999.1 (Toxic cation resistance protein); KUN48279.1 (HutD-family protein); KUN48072.1 (Tellurium resistance protein terZ); KUN48073.1 (Export associated protein); KUN46313.1 (Metal-dependent hydrolase); KUN46314.1 (Stress protein); KUN46315.1 (Hypothetical protein); KUN46316.1 (Hypothetical protein); KUN46496.1 (MarR family transcriptional regulator); KUN46497.1 (Ser or Arg-related nuclear matrix protein); KUN46498.1 (Hypothetical protein); KUN46499.1 (Hypothetical protein); KUN46500.1 (Hypothetical protein); KUN46501.1 (Hypothetical protein); KUN46502.1 (Hypothetical protein); KUN46571.1 (Hypothetical protein); KUN46503.1 (TetR family transcriptional regulator); KUN45906.1 (HAD family hydrolase); KUN45908.1 (ATP/GTP-binding protein); KUN45909.1 (TetR family transcriptional regulator); KUN45910.1 (Tellurium resistance); KUN45911.1 (Hypothetical protein); KUN45912.1 (Chemical-damaging agent resistance protein C); KUN45913.1 (Chemical-damaging agent resistance protein C); KUN45914.1 (Peroxiredoxin); KUN46059.1 (Hypothetical protein); KUN45870.1 (Stress protein); KUN45733.1 (Stress response protein TerZ); KUN44862.1 (Tellurium resistance); KUN42897.1 (Stress response protein); KUN36422.1 (Hypothetical protein); KUN36423.1 (Toxic cation resistance protein)
TerD domain, and Mitochondrial biogenesis AIM24: KUN48072.1 (Tellurium resistance protein terZ); KUN48073.1 (Export associated protein); KUN46313.1 (Metal-dependent hydrolase); KUN46314.1 (Stress protein); KUN46315.1 (Hypothetical protein); KUN46316.1 (Hypothetical protein); KUN45906.1 (HAD family hydrolase); KUN45908.1 (ATP/GTP-binding protein); KUN45909.1 (TetR family transcriptional regulator); KUN45910.1 (Tellurium resistance); KUN45911.1 (Hypothetical protein); KUN45912.1 (Chemical-damaging agent resistance protein C); KUN45913.1 (Chemical-damaging agent resistance protein C); KUN45914.1 (Peroxiredoxin); KUN46059.1 (Hypothetical protein); KUN45870.1 (Stress protein); KUN45733.1 (Stress response protein TerZ); KUN44862.1 (Tellurium resistance); KUN42897.1 (Stress response protein); KUN36422.1 (Hypothetical protein); KUN36423.1 (Toxic cation resistance protein)
